Dimethylallyl diphosphate biosynthesis in Leisingera methylohalidivorans DSM 14336

Class: Isoprenoid biosynthesis. Proteins placed by automatic annotation (unreviewed entries).

Sub-pathway: dimethylallyl diphosphate from (2E)-4-hydroxy-3-methylbutenyl diphosphate
Step 1 of 1: 4-hydroxy-3-methylbut-2-enyl diphosphate reductase (EC 1.17.7.4). Genes: ispH (METH_00720, V9VRD0)
  dimethylallyl diphosphate + 2 oxidized [2Fe-2S]-[ferredoxin] + H2O = (2E)-4-hydroxy-3-methylbut-2-enyl diphosphate + 2 reduced [2Fe-2S]-[ferredoxin] + 2 H(+) [RHEA:24825]
  isopentenyl diphosphate + 2 oxidized [2Fe-2S]-[ferredoxin] + H2O = (2E)-4-hydroxy-3-methylbut-2-enyl diphosphate + 2 reduced [2Fe-2S]-[ferredoxin] + 2 H(+) [RHEA:24488]

Sub-pathway: dimethylallyl diphosphate from isopentenyl diphosphate
Step 1 of 1: isopentenyl-diphosphate Delta-isomerase (EC 5.3.3.2). Genes: idi (METH_18960, V9VZU6)
  isopentenyl diphosphate = dimethylallyl diphosphate [RHEA:23284]
